# Degradation of flavonoids - Nocardioides dokdonensis
KEGG pathway ndk00946
Organism: Nocardioides dokdonensis (Prokaryotes > Bacteria > Actinomycetota > Nocardioides)
Derived from the reference map by orthology, which does not show that the pathway is active here.
Class: Metabolism > Biosynthesis of other secondary metabolites

## Reactions
* Daidzin => Daidzein. Daidzin + H2O <=> Daidzein + beta-D-Glucose (R13051, EC 3.2.1.21). Catalysed by beta-glucosidase: bglA_2 (I601_2806), bglA_1 (I601_1140).
* Genistin => Genistein. Genistin + H2O <=> Genistein + beta-D-Glucose (R13052, EC 3.2.1.21). Catalysed by beta-glucosidase: bglA_2, bglA_1.
* Isoquercitrin => Quercetin. Isoquercitrin + H2O <=> Quercetin + beta-D-Glucose (R13065, EC 3.2.1.21). Catalysed by beta-glucosidase: bglA_2, bglA_1.
* Naringenin 7-O-beta-D-glucoside => Naringenin. Naringenin 7-O-beta-D-glucoside + H2O <=> Naringenin + beta-D-Glucose (R13081, EC 3.2.1.21). Catalysed by beta-glucosidase: bglA_2, bglA_1.
